Malonyl-CoA biosynthesis in Serpentinimonas maccroryi

Class: Lipid metabolism. Proteins placed by automatic annotation (unreviewed entries).

Sub-pathway: malonyl-CoA from acetyl-CoA
Step 1 of 1: biotin carboxylase (EC 6.3.4.14). Genes: accC (SMCB_1549, A0A060NPT1)
  N(6)-biotinyl-L-lysyl-[protein] + hydrogencarbonate + ATP = N(6)-carboxybiotinyl-L-lysyl-[protein] + ADP + phosphate + H(+) [RHEA:13501]
Step 1 of 1: acetyl-CoA carboxytransferase (EC 2.1.3.15). Genes: accA (SMCB_1174, A0A060NNS8), accD (SMCB_1670, A0A060NWJ8)
  N(6)-carboxybiotinyl-L-lysyl-[protein] + acetyl-CoA = N(6)-biotinyl-L-lysyl-[protein] + malonyl-CoA [RHEA:54728]
